7,8-dihydroneopterin triphosphate biosynthesis in Brochothrix campestris FSL F6-1037

Class: Cofactor biosynthesis. Proteins placed by automatic annotation (unreviewed entries).

Sub-pathway: 7,8-dihydroneopterin triphosphate from GTP
Step 1 of 1: GTP cyclohydrolase I (EC 3.5.4.16). Genes: folE (BCAMP_03005, W7D867)
  GTP + H2O = 7,8-dihydroneopterin 3'-triphosphate + formate + H(+) [RHEA:17473]
